Organism: Marchantia polymorpha subsp. ruderalis. Proteins placed by automatic annotation (unreviewed entries).

Member: cellulose synthase (UDP-forming) (EC 2.4.1.12). Genes: AXG93_702s1210 (A0A176W919)
  [(1->4)-beta-D-glucosyl](n) + UDP-alpha-D-glucose = [(1->4)-beta-D-glucosyl](n+1) + UDP + H(+) [RHEA:19929]

Pathway: plant cellulose biosynthesis (glycan metabolism) in Marchantia polymorpha subsp. ruderalis.
